Arginine and proline metabolism in Rhodococcus kyotonensis KB10
Subsystem of EMBL GEMs Rhodococcus kyotonensis KB10, a genome-scale metabolic model of Rhodococcus kyotonensis KB10. It holds 26 reactions and 27 genes.
The model file names no subsystems; reactions are grouped by the subsystem or pathway that their identifiers have in BiGG, VMH, KEGG or MetaCyc, so a group may be only a fragment of its pathway.

1. Acetylornithine deacetylase, EC 3.5.1.16
   N2-Acetyl-L-ornithine + H2O → Acetate + Ornithine  (cytosol)
   Genes: WP_068423724.1

2. Ornithine carbamoyltransferase, EC 2.1.3.3
   Carbamoyl phosphate + Ornithine ⇌ L-Citrulline + H+ + Phosphate  (cytosol)
   Genes: WP_068420880.1

3. Argininosuccinate synthase, EC 6.3.4.5
   L-Aspartate + ATP + L-Citrulline → AMP + N(omega)-(L-Arginino)succinate + H+ + Diphosphate  (cytosol)
   Genes: WP_068420882.1

4. Argininosuccinate lyase, EC 4.3.2.1
   N(omega)-(L-Arginino)succinate ⇌ L-Arginine + Fumarate  (cytosol)
   Genes: WP_068420884.1

5. Arginine decarboxylase, EC 4.1.1.19
   L-Arginine + H+ → Agmatine + CO2  (cytosol)
   Genes: WP_068432040.1

6. Ornithine Decarboxylase, EC 4.1.1.17
   H+ + Ornithine → CO2 + Putrescine  (cytosol)
   Genes: WP_068432040.1

7. Putrescine Transaminase, EC 2.6.1.82
   2-Oxoglutarate + Putrescine → 4-Aminobutanal + L-Glutamate  (cytosol)
   Genes: WP_068423844.1

8. Aminobutyraldehyde dehydrogenase, EC 1.2.1.3
   4-Aminobutanal + H2O + NAD+ → 4-Aminobutanoate + 2 H+ + NADH  (cytosol)
   Genes: WP_068420477.1 or WP_068429331.1

9. 4-aminobutyrate transaminase, EC 2.6.1.19
   4-Aminobutanoate + 2-Oxoglutarate → L-Glutamate + Succinic semialdehyde  (cytosol)
   Genes: WP_068423844.1 or WP_068429744.1

10. N-acetylglutamate synthase, EC 2.3.1.1
   Acetyl-CoA + L-Glutamate → N-Acetyl-L-glutamate + CoA + H+  (cytosol)
   Genes: WP_068420877.1 or WP_068429204.1

11. Acetylglutamate kinase, EC 2.7.2.8
   N-Acetyl-L-glutamate + ATP → N-Acetyl-L-glutamyl 5-phosphate + ADP  (cytosol)
   Genes: WP_068420878.1

12. N-acetyl-g-glutamyl-phosphate reductase, EC 1.2.1.38
   N-Acetyl-L-glutamate 5-semialdehyde + NADP+ + Phosphate ⇌ N-Acetyl-L-glutamyl 5-phosphate + H+ + NADPH  (cytosol)
   Genes: WP_084423519.1

13. Acetylornithine transaminase, EC 2.6.1.11
   N2-Acetyl-L-ornithine + 2-Oxoglutarate ⇌ N-Acetyl-L-glutamate 5-semialdehyde + L-Glutamate  (cytosol)
   Genes: WP_068420879.1

14. N-acetylornithine deacetylase
   N-Acetyl-L-glutamate 5-semialdehyde + H2O → Acetate + L-Glutamate 5-semialdehyde  (cytosol)
   Genes: WP_068423724.1

15. L-glutamate 5-semialdehyde dehydratase (spontaneous)
   L-Glutamate 5-semialdehyde → 1-Pyrroline-5-carboxylate + H+ + H2O  (cytosol)
   Genes: none (spontaneous)

16. 1-pyrroline-5-carboxylate dehydrogenase, EC 1.5.1.12
   1-Pyrroline-5-carboxylate + 2 H2O + NAD+ → L-Glutamate + H+ + NADH  (cytosol)
   Genes: WP_068431385.1

17. Glutamate 5-kinase, EC 2.7.2.11
   ATP + L-Glutamate → ADP + L-Glutamate 5-phosphate  (cytosol)
   Genes: WP_068423741.1

18. Glutamate-5-semialdehyde dehydrogenase, EC 1.2.1.41
   L-Glutamate 5-phosphate + H+ + NADPH → L-Glutamate 5-semialdehyde + NADP+ + Phosphate  (cytosol)
   Genes: WP_068423719.1

19. Glutamate 5 semialdehyde dehydrogenase, EC 1.2.1.41
   L-Glutamate 5-phosphate + H+ + NADH → L-Glutamate 5-semialdehyde + NAD+ + Phosphate  (cytosol)
   Genes: WP_068423719.1

20. Pyrroline-5-carboxylate reductase, EC 1.5.1.2
   1-Pyrroline-5-carboxylate + 2 H+ + NADPH → NADP+ + L-Proline  (cytosol)
   Genes: WP_068427415.1

21. Proline dehydrogenase, EC 1.5.99.8
   FAD + L-Proline → 1-Pyrroline-5-carboxylate + FADH2 + H+  (cytosol)
   Genes: WP_068431511.1

22. Pyrroline-5-carboxylate reductase(nadh), EC 1.5.99.8
   1-Pyrroline-5-carboxylate + 2 H+ + NADH → NAD+ + L-Proline  (cytosol)
   Genes: WP_068427415.1

23. Succinate-semialdehyde dehydrogenase (NAD), EC 1.2.1.24
   H2O + NAD+ + Succinic semialdehyde → 2 H+ + NADH + Succinate  (cytosol)
   Genes: WP_068423524.1 or WP_068424547.1 or (WP_068423524.1 and WP_068429866.1)

24. Succinate-semialdehyde dehydrogenase (NADP), EC 1.2.1.79
   H2O + NADP+ + Succinic semialdehyde → 2 H+ + NADPH + Succinate  (cytosol)
   Genes: WP_068421845.1 or WP_068423524.1 or WP_068423728.1 or WP_068424547.1 or WP_068429866.1 or (WP_068423524.1 and WP_068429866.1)

25. Aminopeptidase (pro-gly)
   H2O + L-Prolinylglycine → Glycine + L-Proline  (cytosol)
   Genes: WP_068420594.1

26. Carbamoyl-phosphate synthase (glutamine-hydrolysing), EC 6.3.5.5
   2 ATP + L-Glutamine + H2O + Bicarbonate → 2 ADP + Carbamoyl phosphate + L-Glutamate + 2 H+ + Phosphate  (cytosol)
   Genes: WP_068424310.1 or WP_068424312.1